Complex: Predicted complex RAB11FIP3-RAB11FIP4-SEZ6
Organism: Homo sapiens
Complex Portal accession: CPX-20596

Components:
RAB11FIP3 (Rab11 family-interacting protein 3, UniProt O75154)
SEZ6 (Seizure protein 6 homolog, UniProt Q53EL9)
RAB11FIP4 (Rab11 family-interacting protein 4, UniProt Q86YS3)

hu.MAP: huMAP3_15169.1
Evidence: machine learning method evidence used in automatic assertion (ECO:0008004)